# Chromatin organisation > post-translational histone modification > histone acetylation > NuA4 histone acetyltransferase complex > TINTIN module > component EAF7

Organism: Zea mays
Source: MapMan bin assignment (MapMan store resource 537)

Genes assigned to this bin (1):
- LOC100273660 (uncharacterized LOC100273660)

Identifier: 12.3.2.1.3.1
Parent bin: Chromatin organisation > post-translational histone modification > histone acetylation > NuA4 histone acetyltransferase complex > TINTIN module
